Protoheme biosynthesis in Colwellia psychrerythraea 34H

Class: Porphyrin-containing compound metabolism. Proteins placed by automatic annotation (unreviewed entries).

Sub-pathway: protoheme from protoporphyrin-IX
Step 1 of 1: protoporphyrin ferrochelatase (EC 4.98.1.1); coproporphyrin ferrochelatase (EC 4.99.1.9). Genes: hemH (CPS_1039, Q487H7)
  heme b + 2 H(+) = protoporphyrin IX + Fe(2+) [RHEA:22584]
  Fe-coproporphyrin III + 2 H(+) = coproporphyrin III + Fe(2+) [RHEA:49572]

Not placed at a step:
Other members. Genes: hemY (CPS_0071, Q48AX1)
